# Fatty acid biosynthesis - Mucilaginibacter sediminis
KEGG pathway msew00061
Organism: Mucilaginibacter sediminis (Prokaryotes > Bacteria > Bacteroidota > Mucilaginibacter)
Genes are placed on KEGG's reference pathway by orthology. The organism may not use every step.
Only part of this genome's gene assignments is listed here.
Class: Metabolism > Lipid metabolism

## Reactions
  Acetyl-CoA <=> Malonyl-CoA. ATP + Acetyl-CoA + HCO3- <=> ADP + Orthophosphate + Malonyl-CoA (R00742, EC 6.4.1.2). Catalysed by acetyl-CoA carboxylase, biotin carboxylase subunit: accC (ACFGVS_22680); acetyl-CoA carboxylase carboxyl transferase subunit beta: accD (ACFGVS_04320).
